# Multi-process regulation > phosphatidylinositol and inositol phosphate system > degradation > 5-phosphatase activities

Organism: Solanum lycopersicum
Source: MapMan bin assignment (MapMan store resource 539)

Multi-process regulation > phosphatidylinositol and inositol phosphate system > degradation > 5-phosphatase activities > type-I inositol-polyphosphate 5-phosphatase (11):
5PT1, 5PT2, 5PT3, 5PT4, LOC101249803, LOC101255985, LOC101257984, LOC101262655, Solyc01g005090, Solyc09g005690, Solyc09g082370

Multi-process regulation > phosphatidylinositol and inositol phosphate system > degradation > 5-phosphatase activities > type-II inositol-polyphosphate 5-phosphatase (4):
LOC101253551, LOC101257789, Solyc12g019080, Solyc12g096660

Multi-process regulation > phosphatidylinositol and inositol phosphate system > degradation > 5-phosphatase activities > type-IV inositol-polyphosphate 5-phosphatase (1):
- LOC101247013 (type IV inositol polyphosphate 5-phosphatase 11)

Identifier: 27.6.2.3
Parent bin: Multi-process regulation > phosphatidylinositol and inositol phosphate system > degradation
Child terms with annotated genes: Multi-process regulation > phosphatidylinositol and inositol phosphate system > degradation > 5-phosphatase activities > type-I inositol-polyphosphate 5-phosphatase (11); Multi-process regulation > phosphatidylinositol and inositol phosphate system > degradation > 5-phosphatase activities > type-II inositol-polyphosphate 5-phosphatase (4); Multi-process regulation > phosphatidylinositol and inositol phosphate system > degradation > 5-phosphatase activities > type-IV inositol-polyphosphate 5-phosphatase (1)
